Organism: Homo sapiens
Modification: phosphorylation
Evidence: text mining, prediction, high-throughput screens or automatic expansion of pathway diagrams; not curated as such by hand; the effect may be indirect

Proteins and sites reported downstream:
- CTTN: Ser417 [REACH; PMID 28174229]; Ser418 [REACH; PMID 28174229]
- EGFR: Tyr1197 [REACH; PMID 15748904]
- ERBB3: Ser686 [REACH; PMID 24036211]; Tyr1289 [REACH; PMID 26148232]
- ESR1: Ser167 [RLIMS-P, Sparser; PMID 26502914]
- PTK2: Tyr397 [REACH; PMID 12753909]; Tyr577 [REACH; PMID 11807823]; Tyr861 [REACH, Sparser; PMID 12753909, 16275754]
- PTK2B: Tyr402 [Sparser; PMID 26084289]
- SRC: Tyr216 [Sparser; PMID 12753909]

Upstream protein: HRG
Protein name: Histidine-rich glycoprotein